Carbohydrate-active enzymes of one genome, by CAZy family (locus or protein name [GenBank protein]).
Glycoside Hydrolases (GH) in 40 proteins; GlycosylTransferases (GT) in 41 proteins; Polysaccharide Lyases (PL) in 3 proteins; Carbohydrate Esterases (CE) in 8 proteins; Auxiliary Activitys (AA) in 1 proteins; Carbohydrate-Binding Modules (CBM) in 17 proteins

GH1
  DA376_06220 (LacG) [AVV93528.1]
  DA376_01930 (fragment) [AVV92768.1]
  DA376_18595 [AVV95801.1]
  DA376_10025 [AVV94243.1]
GH3
  DA376_01170 [AVV92637.1]
GH4
  DA376_04255 [AVV93184.1]
  DA376_18520 [AVV95787.1]
  DA376_14135 [AVV95005.1]
GH5+CBM3
  DA376_09390 [AVV94124.1]
GH11
  DA376_17555 [AVV95612.1]
GH13
  DA376_01685 [AVV92723.1]
  DA376_16545 [AVV95422.1]
  DA376_14675 [AVV95082.1]
  DA376_04045 (TreC) [AVV93143.1]
GH16
  DA376_18770 [AVV95835.1]
GH23
  DA376_09775 [AVV94195.1]
  DA376_05940 [AVV93478.1]
GH26
  DA376_18610 [AVV95803.1]
GH30
  DA376_09410 [AVV94128.1]
  DA376_10020 [AVV94242.1]
GH32
  DA376_19480 [AVV96144.1]
  DA376_16520 [AVV95417.1]
  DA376_18290 [AVV95744.1]
GH43
  DA376_13420 [AVV94876.1]
  DA376_18850 [AVV95846.1]
GH43+CBM6
  DA376_09415 [AVV94129.1]
GH43+CBM91
  DA376_09020 [AVV94059.1]
GH46
  DA376_15415 [AVV95221.1]
GH51
  DA376_13270 [AVV94849.1]
  DA376_13375 [AVV94868.1]
GH53
  DA376_06190 [AVV93522.1]
GH65
  DA376_16550 [AVV95423.1]
GH68
  DA376_19475 [AVV95954.1]
GH73
  DA376_14590 [AVV95069.1]
  DA376_17105 [AVV95528.1]
GH126
  DA376_02375 [AVV92851.1]
GH171
  DA376_01165 [AVV92636.1]
GT1
  DA376_03145 [AVV92981.1]
  DA376_09930 [AVV94224.1]
  DA376_06285 [AVV93541.1]
GT2
  DA376_17130 [AVV95532.1]
  DA376_17085 [AVV95524.1]
  DA376_06660 [AVV93615.1]
  DA376_16410 [AVV95399.1]
  DA376_04420 [AVV93214.1]
  DA376_03835 [AVV93102.1]
  DA376_18260 [AVV96127.1]
  DA376_10140 [AVV94265.1]
  DA376_03870 [AVV93109.1]
  DA376_18230 [AVV95736.1]
  DA376_06790 [AVV93640.1]
  DA376_17005 [AVV95508.1]
  DA376_02390 [AVV92854.1]
  DA376_16425 [AVV95402.1]
  DA376_16400 [AVV95397.1]
GT4
  DA376_16430 [AVV95403.1]
  DA376_19420 [AVV95945.1]
  DA376_10655 (BshA) [AVV94359.1]
  DA376_17000 [AVV95507.1]
  DA376_19405 [AVV95942.1]
  DA376_17025 [AVV95512.1]
  DA376_16420 [AVV95401.1]
GT8
  DA376_18470 [AVV95778.1]
GT26
  DA376_17095 [AVV95526.1]
GT28
  DA376_10370 [AVV94305.1]
  DA376_07850 (MurG) [AVV93839.1]
GT51
  DA376_17965 [AVV95687.1]
  DA376_05300 [AVV93357.1]
  DA376_10585 [AVV94345.1]
  DA376_14805 [AVV95106.1]
GT119
  DA376_18325 [AVV95751.1]
  DA376_07845 [AVV93838.1]
  DA376_17510 (FtsW) [AVV95604.1]
  DA376_07665 [AVV93803.1]
GT122
  DA376_16415 [AVV95400.1]
GTnc
  DA376_18200 [AVV95731.1]
  DA376_03830 [AVV93101.1]
  DA376_03840 [AVV93103.1]
PL1
  DA376_18790 [AVV95837.1]
  DA376_03920 [AVV93118.1]
PL9
  DA376_16850 [AVV95478.1]
CE4
  DA376_01050 (PdaB) [AVV92626.1]
  DA376_08590 [AVV93980.1]
  DA376_05055 [AVV93309.1]
  DA376_04150 (PdaA) [AVV93164.1]
  DA376_12380 [AVV94686.1]
CE7
  DA376_01845 [AVV92752.1]
CE9
  DA376_16745 (NagA) [AVV95459.1]
CE14
  DA376_10660 (Bshb1) [AVV94360.1]
AA10
  DA376_09120 [AVV94075.1]
CBM34+GH13
  DA376_16575 [AVV95428.1]
CBM50
  DA376_06555 [AVV93594.1]
  DA376_06620 [AVV93607.1]
  DA376_12925 [AVV94786.1]
  DA376_13065 [AVV94813.1]
  DA376_07220 [AVV96036.1]
  DA376_10925 [AVV94410.1]
  DA376_06425 [AVV93569.1]
CBM50+CBM50
  DA376_04950 [AVV93290.1]
  DA376_09805 [AVV94200.1]
CBM50+CBM50+CBM50+CBM50
  DA376_09925 [AVV94223.1]
CBM50+CBM50+CBM50+CBM50+CBM50
  DA376_04920 [AVV93284.1]
CBM50+CBM50+GH18
  DA376_00220 [AVV92488.1]
  DA376_06840 [AVV93649.1]

Name of this entry: Bacillus velezensis DR-08.